MapMan bin: minor CHO metabolism > sugar alcohols;misc > acyl transferases;lipid metabolism
Species: Chlamydomonas reinhardtii
Database: MapMan bin assignment (MapMan 3, JGI v5.5)
Parent bin: minor CHO metabolism > sugar alcohols;misc
Child terms with annotated genes: minor CHO metabolism > sugar alcohols;misc > acyl transferases;lipid metabolism > phospholipid synthesis (1)

minor CHO metabolism > sugar alcohols;misc > acyl transferases;lipid metabolism > phospholipid synthesis (1):
CHLRE_05g248150v5
